Organism: Nitrincola tibetensis. Proteins placed by automatic annotation (unreviewed entries).

Sub-pathway: GDP-alpha-D-mannose from alpha-D-mannose 1-phosphate (GTP route)
Step 1 of 1: mannose-1-phosphate guanylyltransferase (EC 2.7.7.13). Genes: DN062_08360 (A0A364NMZ0)
  alpha-D-mannose 1-phosphate + GTP + H(+) = GDP-alpha-D-mannose + diphosphate [RHEA:15229]

Pathway: GDP-alpha-D-mannose biosynthesis (nucleotide-sugar biosynthesis) in Nitrincola tibetensis.
